Ribosome - Aeoliella mucimassa
KEGG pathway amuc03010
Organism: Aeoliella mucimassa (Prokaryotes > Bacteria > Planctomycetota > Aeoliella)
Projected from a reference pathway through KEGG orthologs, so not all of it need apply to this organism.
Only part of this genome's gene assignments is listed here.
Class: Genetic Information Processing > Translation

Genes
rplA (Pan181_44000): large subunit ribosomal protein L1 [K02863]
rplJ (Pan181_44010): large subunit ribosomal protein L10 [K02864]
rplK (Pan181_43990): large subunit ribosomal protein L11 [K02867]
rplN (Pan181_44740): large subunit ribosomal protein L14 [K02874]
rplO (Pan181_44810): large subunit ribosomal protein L15 [K02876]
rplP (Pan181_44710): large subunit ribosomal protein L16 [K02878]
rplQ (Pan181_46240): large subunit ribosomal protein L17 [K02879]
rplR (Pan181_44790): large subunit ribosomal protein L18 [K02881]
rplB (Pan181_44670): large subunit ribosomal protein L2 [K02886]
rplT (Pan181_53210): large subunit ribosomal protein L20 [K02887]
rplU (Pan181_04160): large subunit ribosomal protein L21 [K02888]
rplV (Pan181_44690): large subunit ribosomal protein L22 [K02890]
rplW (Pan181_44660): large subunit ribosomal protein L23 [K02892]
rplX (Pan181_44750): large subunit ribosomal protein L24 [K02895]
rplY (Pan181_39910): large subunit ribosomal protein L25 [K02897]
rpmA (Pan181_45440): large subunit ribosomal protein L27 [K02899]
rpmB (Pan181_26360): large subunit ribosomal protein L28 [K02902]
rpmC (Pan181_44720): large subunit ribosomal protein L29 [K02904]
rplC (Pan181_44640): large subunit ribosomal protein L3 [K02906]
rpmE (Pan181_21350): large subunit ribosomal protein L31 [K02909]
rpmF (Pan181_08460): large subunit ribosomal protein L32 [K02911]
rpmG2 (Pan181_39130): large subunit ribosomal protein L33 [K02913]
rpmI (Pan181_53220): large subunit ribosomal protein L35 [K02916]
rpmJ (Pan181_46290): large subunit ribosomal protein L36 [K02919]
rplD (Pan181_44650): large subunit ribosomal protein L4 [K02926]
rplE (Pan181_44760): large subunit ribosomal protein L5 [K02931]
rplL (Pan181_44020): large subunit ribosomal protein L7/L12 [K02935]
rplI (Pan181_39870): large subunit ribosomal protein L9 [K02939]
rpsK (Pan181_46270): small subunit ribosomal protein S11 [K02948]
rpsL (Pan181_44060): small subunit ribosomal protein S12 [K02950]
rpsM (Pan181_46280): small subunit ribosomal protein S13 [K02952]
rpsO (Pan181_17190): small subunit ribosomal protein S15 [K02956]
rpsP (Pan181_43000): small subunit ribosomal protein S16 [K02959]
rpsQ (Pan181_44730): small subunit ribosomal protein S17 [K02961]
rpsR (Pan181_16570): small subunit ribosomal protein S18 [K02963]
rpsS (Pan181_44680): small subunit ribosomal protein S19 [K02965]
rpsB (Pan181_01000): small subunit ribosomal protein S2 [K02967]
rpsU (Pan181_15850): small subunit ribosomal protein S21 [K02970]
rpsC (Pan181_44700): small subunit ribosomal protein S3 [K02982]
rpsD (Pan181_46260): small subunit ribosomal protein S4 [K02986]
rpsE (Pan181_44800): small subunit ribosomal protein S5 [K02988]
rpsF (Pan181_39890): small subunit ribosomal protein S6 [K02990]
rpsG (Pan181_44070): small subunit ribosomal protein S7 [K02992]
rpsH (Pan181_44770): small subunit ribosomal protein S8 [K02994]
rpsI (Pan181_50910): small subunit ribosomal protein S9 [K02996]
